Clusters of the STRING functional association network
Organism: Streptomyces tsukubensis

Mixed, incl. Arsenical pump ATPase, ArsA/GET3, and Amidine-lyase activity: OON79268.1, OON77662.1, OON77663.1, OON77664.1, OON77665.1, OON74351.1, OON74353.1
Mixed, incl. Methylglyoxal catabolic process, and Endoribonuclease L-PSP: OON81026.1, whiB-6, B1H18_09400, OON81028.1, OON81029.1, OON81030.1
Mixed, incl. Bacterial Ig domain, transpeptidase-associated, and Transglycosylase-like domain: OON82703.1, OON81510.1, OON81451.1, OON81452.1, OON81137.1, OON81032.1, OON80169.1, OON80049.1, OON80111.1, OON79618.1, OON79666.1, OON79667.1, OON79672.1, OON79673.1, OON77678.1, OON75962.1, OON75963.1, OON75330.1, OON75332.1, OON74668.1, OON73275.1, OON73030.1, OON73031.1, OON72534.1, B1H18_32925, OON71647.1
Mixed, incl. Transglycosylase-like domain, and Bacterial Ig domain, transpeptidase-associated: OON82703.1, OON81137.1, OON81032.1, OON80169.1, OON80049.1, OON80111.1, OON79618.1, OON77678.1, OON75962.1, OON75963.1, OON75330.1, OON75332.1, OON74668.1, OON73275.1, OON73030.1, OON73031.1, OON72534.1
Mixed, incl. Transglycosylase-like domain, and Bacterial Ig domain, transpeptidase-associated: OON81137.1, OON81032.1, OON79618.1, OON77678.1, OON75330.1, OON75332.1, OON74668.1, OON73275.1, OON73030.1, OON73031.1, OON72534.1
Transglycosylase-like domain, and Zincin-like metallopeptidase: OON75330.1, OON75332.1, OON73275.1, OON73030.1, OON73031.1, OON72534.1
Bacterial Ig domain, transpeptidase-associated, and Transglycosylase SLT domain: OON81137.1, OON81032.1, OON79618.1, OON77678.1, OON74668.1
Mixed, incl. SseB protein, C-terminal, and Glycine transporter: OON79666.1, OON79667.1, OON79672.1, OON79673.1, B1H18_32925, OON71647.1
Mostly uncharacterized, incl. Helicase XPB/Ssl2, N-terminal domain, and SEC-C motif: OON81033.1, OON81034.1, OON81035.1, B1H18_14620, OON79256.1, OON79258.1, OON79259.1, OON79314.1, bldC, OON75180.1, OON75107.1, OON75108.1, OON74670.1, OON74671.1, OON72309.1, OON72349.1, OON72350.1
Mixed, incl. Helicase XPB/Ssl2, N-terminal domain, and Putative Actinobacterial Holin-X, holin superfamily III: OON81033.1, OON81034.1, OON81035.1, OON72309.1, OON72349.1, OON72350.1
Mixed, incl. Inositol biosynthetic process, and Inositol phosphate phosphatase activity: OON79256.1, OON79258.1, OON79259.1, OON79314.1, OON75180.1
Mostly uncharacterized, incl. Potassium uptake protein TrkA, and SCP2 sterol-binding domain superfamily: OON83042.1, OON81351.1, B1H18_09600, OON81053.1, OON80512.1, OON80513.1, OON80514.1, OON77291.1, OON77292.1, OON77293.1, OON77294.1, OON77309.1, OON76938.1, OON76944.1, OON77037.1, OON75113.1, OON75114.1, OON75115.1, OON74703.1, OON74704.1, B1H18_24720, OON74708.1, whiA, OON73460.1, OON72715.1, B1H18_28595, OON71660.1, OON71661.1, OON71662.1, OON71663.1, OON71664.1, OON71526.1, OON71529.1, OON71530.1
Mostly uncharacterized, incl. Potassium uptake protein TrkA, and SCP2 sterol-binding domain superfamily: OON83042.1, B1H18_09600, OON81053.1, OON80512.1, OON80513.1, OON80514.1, OON77291.1, OON77292.1, OON77293.1, OON77294.1, OON77309.1, OON76938.1, OON76944.1, OON77037.1, OON75113.1, OON75114.1, OON75115.1, OON74703.1, OON74704.1, B1H18_24720, OON74708.1, whiA, OON73460.1, OON72715.1, B1H18_28595, OON71526.1, OON71529.1, OON71530.1
Mixed, incl. SCP2 sterol-binding domain superfamily, and Homing endonuclease: OON83042.1, B1H18_09600, OON81053.1, OON77309.1, OON77037.1, OON74703.1, OON74704.1, B1H18_24720, OON74708.1, whiA, OON72715.1, B1H18_28595
Mixed, incl. SCP2 sterol-binding domain superfamily, and Homing endonuclease: OON83042.1, OON77037.1, OON74703.1, OON74704.1, B1H18_24720, OON74708.1, whiA
Mixed, incl. Core-binding (CB) domain, and Homoserine kinase activity: B1H18_09600, OON81053.1, OON77309.1, OON72715.1, B1H18_28595
Mixed, incl. Potassium uptake protein TrkA, and DNA condensation: OON80512.1, OON80513.1, OON80514.1, OON76938.1, OON76944.1, OON75113.1, OON75114.1, OON75115.1, OON73460.1, OON71526.1, OON71529.1, OON71530.1
Mixed, incl. Potassium uptake protein TrkA, and DNA condensation: OON80512.1, OON80513.1, OON80514.1, OON71526.1, OON71529.1, OON71530.1
Mixed, incl. Lsr2, and BlaI transcriptional regulatory family: OON71660.1, OON71661.1, OON71662.1, OON71663.1, OON71664.1
Mostly uncharacterized, incl. Iron-sulfur cluster assembly, and Aminotransferase class V domain: OON83028.1, B1H18_08515, OON81365.1, OON81366.1, OON81367.1, OON81368.1, OON81369.1, ahpD, B1H18_10600, OON80876.1, OON80877.1, OON80965.1, OON80878.1, B1H18_11400, OON79677.1, mnmA, OON78912.1, OON78845.1, OON78846.1, OON78847.1, OON78848.1, OON78849.1, OON78092.1, OON77660.1, OON77735.1, OON77684.1, OON75380.1, OON75381.1, OON74725.1, OON74726.1, OON74727.1, OON74728.1, OON74729.1, OON74731.1, OON74732.1, OON74733.1, OON74734.1, OON74735.1, OON74736.1, OON74737.1, OON73987.1, OON73305.1, egtD, egtC, OON72412.1, OON72245.1, OON72046.1, OON71949.1, OON71877.1, OON71399.1, OON71401.1, OON71320.1
Mixed, incl. Iron-sulfur cluster assembly, and Aminotransferase class V domain: OON83028.1, B1H18_11400, OON79677.1, mnmA, OON78912.1, OON78092.1, OON77660.1, OON77735.1, OON77684.1, OON74725.1, OON74726.1, OON74727.1, OON74728.1, OON74729.1, OON74731.1, OON74732.1, OON74733.1, OON74734.1, OON74735.1, OON74736.1, OON74737.1, OON73987.1, OON73305.1, egtD, egtC, OON72412.1, OON72046.1, OON71949.1, OON71877.1, OON71399.1, OON71401.1, OON71320.1
Mixed, incl. Iron-sulfur cluster assembly, and Aminotransferase class V domain: OON79677.1, mnmA, OON78912.1, OON78092.1, OON77660.1, OON77735.1, OON77684.1, OON74725.1, OON74726.1, OON74727.1, OON74728.1, OON74729.1, OON74731.1, OON74732.1, OON74733.1, OON74734.1, OON74735.1, OON74736.1, OON74737.1, OON73987.1, OON72412.1, OON72046.1, OON71949.1
Mixed, incl. Iron-sulfur cluster assembly, and Aminotransferase class V domain: OON78092.1, OON77660.1, OON77735.1, OON74725.1, OON74726.1, OON74727.1, OON74728.1, OON74729.1, OON74731.1, OON74732.1, OON74733.1, OON74734.1, OON74735.1, OON74736.1, OON74737.1, OON73987.1, OON72046.1
Mixed, incl. Iron-sulfur cluster assembly, and Cysteine desulfurase: OON74725.1, OON74726.1, OON74727.1, OON74728.1, OON74729.1, OON74731.1, OON74732.1, OON74733.1, OON74734.1, OON74735.1, OON74736.1, OON74737.1
SUF system FeS cluster assembly, SufBD, and Cysteine desulfurase: OON74728.1, OON74729.1, OON74731.1, OON74732.1, OON74733.1
Aminotransferase class V domain, and Endonuclease/exonuclease/phosphatase: OON78092.1, OON77660.1, OON77735.1, OON73987.1, OON72046.1
Mixed, incl. Iron-sulfur cluster assembly, and tRNA wobble uridine modification: OON79677.1, mnmA, OON78912.1, OON77684.1, OON72412.1, OON71949.1
C-type lectin fold, and Ergothioneine metabolic process: OON83028.1, OON73305.1, egtD, egtC, OON71877.1
Mixed, incl. Ferric-uptake regulator, and Peroxiredoxin activity: B1H18_08515, OON81365.1, OON81366.1, OON81367.1, OON81368.1, OON81369.1, ahpD, B1H18_10600, OON80876.1, OON80877.1, OON80965.1, OON80878.1, OON78845.1, OON78846.1, OON78847.1, OON78848.1, OON78849.1, OON75380.1, OON75381.1, OON72245.1
Mixed, incl. Ferric-uptake regulator, and Calycin: B1H18_10600, OON80876.1, OON80877.1, OON80965.1, OON80878.1, OON78845.1, OON78846.1, OON78847.1, OON78848.1, OON78849.1, OON75380.1, OON72245.1
Mixed, incl. Zinc ion transport, and Ferric-uptake regulator: OON80876.1, OON80877.1, OON80965.1, OON80878.1, OON72245.1
Mixed, incl. Calycin, and Ferric-uptake regulator: OON78845.1, OON78846.1, OON78847.1, OON78848.1, OON78849.1
Mixed, incl. Peroxiredoxin activity, and LysR, substrate-binding: B1H18_08515, OON81365.1, OON81366.1, OON81367.1, OON81368.1, OON81369.1, ahpD
Epoxide hydrolase-like, and KR domain: OON82626.1, OON81446.1, OON80890.1, OON78780.1, OON74372.1
Tetrapyrrole biosynthetic process, and Cytochrome complex assembly: OON83008.1, OON82689.1, hemC, OON82160.1, cobT, OON82163.1, OON81885.1, OON81887.1, B1H18_08500, OON80840.1, hemE, OON80701.1, OON80591.1, OON80615.1, OON78343.1, OON78479.1, rex, hemA, hemC-2, OON78347.1, OON78348.1, OON78372.1, OON78373.1, hemL, OON78483.1, OON78484.1, OON78375.1, OON78485.1, OON78486.1, OON78376.1, OON77694.1, cobS, OON77708.1, OON75630.1, OON75631.1, OON75632.1, hemH, OON73992.1, OON73993.1, OON74055.1, B1H18_26120, OON73996.1, cobB, OON73998.1, OON73999.1, OON74056.1, cobQ, cobD, OON71998.1, OON71471.1
Tetrapyrrole biosynthetic process: OON83008.1, OON82689.1, hemC, OON82160.1, cobT, OON82163.1, OON81885.1, OON81887.1, B1H18_08500, OON80840.1, hemE, OON80701.1, OON80591.1, OON80615.1, hemA, hemC-2, OON78347.1, OON78348.1, hemL, OON77694.1, cobS, OON77708.1, OON75630.1, OON75631.1, OON75632.1, hemH, OON73992.1, OON73993.1, OON74055.1, B1H18_26120, OON73996.1, cobB, OON73998.1, OON73999.1, OON74056.1, cobQ, cobD, OON71998.1, OON71471.1
Cobalamin metabolic process, and Sirohydrochlorin cobaltochelatase CbiX-like: OON82689.1, OON82160.1, cobT, OON82163.1, OON81885.1, OON81887.1, OON77694.1, cobS, OON73992.1, OON73993.1, OON74055.1, B1H18_26120, OON73996.1, cobB, OON73998.1, OON73999.1, OON74056.1, cobQ, cobD, OON71998.1, OON71471.1
Cobalamin metabolic process: cobT, OON81885.1, OON81887.1, OON77694.1, cobS, OON73992.1, OON74055.1, B1H18_26120, cobB, OON73998.1, OON73999.1, OON74056.1, cobQ, cobD, OON71998.1
Cobalamin biosynthesis, and Guanylyltransferase activity: cobT, OON77694.1, cobS, OON73992.1, cobB, OON73998.1, OON73999.1, OON74056.1, cobQ, cobD
Cobalamin biosynthesis, and cob(I)yrinic acid a,c-diamide adenosyltransferase activity: OON73992.1, cobB, OON73998.1, cobQ, cobD
